C4BPA
Organism: Bos taurus
Protein name: C4b-binding protein alpha chain

Receptors in cell-cell communication lists:
CD40 (Tumor necrosis factor receptor superfamily member 5): listed by ConnectomeDB2025; inferred from the human pair; PMID 12818164
LRP1: listed by ConnectomeDB2025; inferred from the human pair; PMID 11705989